Protein lipoylation via endogenous pathway in Marinobacter pelagius

Class: Protein modification. Proteins placed by automatic annotation (unreviewed entries).

Sub-pathway: protein N(6)-(lipoyl)lysine from octanoyl-[acyl-carrier-protein]
Step 1 of 2: lipoyl(octanoyl) transferase (EC 2.3.1.181). Genes: lipB (SAMN04487961_2899, A0A1I4YE83)
  octanoyl-[ACP] + L-lysyl-[protein] = N(6)-octanoyl-L-lysyl-[protein] + holo-[ACP] + H(+) [RHEA:17665]
Step 2 of 2: lipoyl synthase (EC 2.8.1.8). Genes: lipA (SAMN04487961_2874, A0A1I4YB28)
  [[Fe-S] cluster scaffold protein carrying a second [4Fe-4S](2+) cluster] + N(6)-octanoyl-L-lysyl-[protein] + 2 oxidized [2Fe-2S]-[ferredoxin] + 2 S-adenosyl-L-methionine + 4 H(+) = [[Fe-S] cluster scaffold protein] + N(6)-[(R)-dihydrolipoyl]-L-lysyl-[protein] + 4 Fe(3+) + 2 hydrogen sulfide + 2 5'-deoxyadenosine + 2 L-methionine + 2 reduced [2Fe-2S]-[ferredoxin] [RHEA:16585]
